A KEGG organism pathway
Organism: Zootoca vivipara (common lizard) (Eukaryotes > Animals > Reptiles > Squamata)
Projected from a reference pathway through KEGG orthologs, so not all of it need apply to this organism.

## Reactions
  Riboflavin => FMN. ATP + Riboflavin <=> ADP + FMN (R00549, EC 2.7.1.26). Catalysed by riboflavin kinase: RFK (118076946).
  FMN => FAD. ATP + FMN <=> Diphosphate + FAD (R00161, EC 2.7.7.2). Catalysed by FAD synthetase: FLAD1 (118075618).
  FMN => Riboflavin. FMN + H2O <=> Riboflavin + Orthophosphate (R00548, EC 3.1.3.2). Catalysed by tartrate-resistant acid phosphatase type 5: ACP5 (118075355); low molecular weight phosphotyrosine protein phosphatase: ACP1 (118082427); lysosomal acid phosphatase: ACP2 (118084847).
  Riboflavin => Reduced riboflavin. Reduced riboflavin + NADP+ <=> Riboflavin + NADPH + H+ (R05707, EC 1.5.1.30). Catalysed by biliverdin reductase / flavin reductase: 118078075, BLVRB (118086651).
  FAD => FMN. FAD + H2O <=> AMP + FMN (R00160, EC 3.6.1.9). Catalysed by ectonucleotide pyrophosphatase/phosphodiesterase family member 1/3: ENPP1 (118082097), ENPP3 (118082098).
  FAD => FADH2. FAD + NADPH + H+ <=> FADH2 + NADP+ (R09520, EC 1.5.1.30). Catalysed by biliverdin reductase / flavin reductase: 118078075, BLVRB.

Name of this pathway: Riboflavin metabolism - Zootoca vivipara (common lizard)
KEGG pathway zvi00740
Class: Metabolism > Metabolism of cofactors and vitamins
